One subsystem of EMBL GEMs Pontibacillus marinus BH030004 DSM 16465, a genome-scale metabolic model of Pontibacillus marinus BH030004 DSM 16465: 14 reactions and 10 genes.
The model file names no subsystems; reactions are grouped by the subsystem or pathway that their identifiers have in BiGG, VMH, KEGG or MetaCyc, so a group may be only a fragment of its pathway.

1. Aldehyde dehydrogenase  propanal  NAD
   H2O + NAD+ + Propanal => 2 H+ + NADH + Propionate (n-C3:0)  (cytosol)
   Genes: WP_027448916.1

2. Aldehyde dehydrogenase  aminoacetaldehyde  NAD
   H2O + NAD+ + Aminoacetaldehyde => Glycine + H+ + NADH  (cytosol)
   Genes: WP_027448916.1

3. Aldehyde dehydrogenase  hexanal  NAD, EC 1.2.1.3, 1.2.1.36, 1.2.1.48
   H2O + NAD+ + Hexanal => 2 H+ + Hexanoate (n-C6:0) + NADH  (cytosol)
   Genes: WP_027448916.1

4. Arabinose reductase, EC 1.1.1.2, 1.1.1.21
   L-Arabinose + H+ + NADPH <=> NADP+ + L Arabinitol  (cytosol)
   Genes: WP_051255131.1

5. Beta glucosidase  cellobiose, EC 3.2.1.21, 3.2.1.74
   H2O + Cellobiose => 2 D-Glucose  (extracellular space)
   Genes: WP_027448771.1

6. Beta glucosidase  methyl alpha D glucoside, EC 3.2.1.21
   H2O + Alpha Methyl D glucoside => D-Glucose + Methanol  (extracellular space)
   Genes: WP_027448771.1

7. Beta glucosidase, EC 3.2.1.21
   H2O + Beta Methylglucoside => D-Glucose + Methanol  (extracellular space)
   Genes: WP_027448771.1

8. FORAMD, EC 3.5.1.49
   H2O + Formamide => Formate + Ammonium  (cytosol)

9. Glyoxalate carboligase, EC 4.1.1.47
   2 Glyoxylate + H+ => CO2 + 2 Hydroxy 3 oxopropanoate  (cytosol)
   Genes: WP_027446470.1

10. 2 hydroxy 3 oxopropionate reductase  NAD, EC 1.1.1, 1.1.1.60
   (R)-Glycerate + NAD+ <=> H+ + NADH + 2 Hydroxy 3 oxopropanoate  (cytosol)
   Genes: WP_027445262.1

11. Inositol catabolic reactions  lumped
   ATP + 2-Inosose => ADP + Dihydroxyacetone phosphate + 2 H+ + Malonate semialdehyde  (cytosol)

12. Maltodextrin glucosidase  dextrin
   2 H2O + Dextrin => 2 D-Glucose  (cytosol)
   Genes: WP_027448790.1

13. Succinate dehydrogenase
   FADH2 [cytosol] + 2 H+ [extracellular space] + Menaquinone 7 [cytosol] => FAD [cytosol] + 2 H+ [cytosol] + Menaquinol 7 [cytosol]
   Genes: WP_027447210.1 and WP_027447211.1 and WP_027447212.1

14. Tartrate decarboxylase, EC 4.1.1.73
   H+ + L-tartrate => CO2 + (R)-Glycerate  (cytosol)
   Genes: WP_027446183.1

Genes: WP_027448916.1, WP_051255131.1, WP_027448771.1, WP_027446470.1, WP_027445262.1, WP_027448790.1, WP_027447210.1, WP_027447211.1, WP_027447212.1, WP_027446183.1

Subsystem: Carbohydrates and related molecules